Organism: Candidatus Thiodiazotropha endolucinida. Proteins placed by automatic annotation (unreviewed entries).

Sub-pathway: L-tryptophan from chorismate
Step 1 of 5: anthranilate synthase (EC 4.1.3.27). Genes: trpE (CODIS_40750, A0A7Z0VI86)
  chorismate + L-glutamine = anthranilate + pyruvate + L-glutamate + H(+) [RHEA:21732]
Step 2 of 5: anthranilate phosphoribosyltransferase (EC 2.4.2.18). Genes: trpD_3 (CODIS_40710, A0A7Z1ADD0)
  N-(5-phospho-beta-D-ribosyl)anthranilate + diphosphate = 5-phospho-alpha-D-ribose 1-diphosphate + anthranilate [RHEA:11768]
Step 3 of 5: phosphoribosylanthranilate isomerase (EC 5.3.1.24). Genes: trpF (CODIS_31340, A0A7Z1AE96)
  N-(5-phospho-beta-D-ribosyl)anthranilate = 1-(2-carboxyphenylamino)-1-deoxy-D-ribulose 5-phosphate [RHEA:21540]
Step 4 of 5: indole-3-glycerol-phosphate synthase (EC 4.1.1.48). Genes: trpC (CODIS_40700, A0A7Z1AD85)
  1-(2-carboxyphenylamino)-1-deoxy-D-ribulose 5-phosphate + H(+) = (1S,2R)-1-C-(indol-3-yl)glycerol 3-phosphate + CO2 + H2O [RHEA:23476]
Step 5 of 5: tryptophan synthase (EC 4.2.1.20). Genes: trpB_2 (CODIS_31330, A0A7Z1AE57), trpA (CODIS_31320, A0A7Z1AF06), trpB_1 (CODIS_10860, A0A7Z1AFX5)
  (1S,2R)-1-C-(indol-3-yl)glycerol 3-phosphate + L-serine = D-glyceraldehyde 3-phosphate + L-tryptophan + H2O [RHEA:10532]

Pathway: L-tryptophan biosynthesis (amino-acid biosynthesis) in Candidatus Thiodiazotropha endolucinida.
